Ubiquinone biosynthesis in Glaciibacter superstes SW19

Genome GCF_030866825.1 (Actinomycetota); 4 of 9 orthologous groups present.

- UbiA, 4-hydroxybenzoate polyprenyltransferase (COG0382; EC 2.5.1.39): QU604_RS11880 (WP_308464843.1, 277 aa), QU604_RS13390 (WP_308465128.1, 294 aa)
- UbiH, 2-polyprenyl-6-methoxyphenol hydroxylase (COG0654; EC 1.14.13.240): QU604_RS00805 (WP_308466898.1, 415 aa), QU604_RS00855 (WP_308466907.1, 393 aa), QU604_RS01290 (WP_308466989.1, 383 aa), QU604_RS04985 (WP_308467690.1, 540 aa), QU604_RS06655 (WP_308468020.1, 666 aa), QU604_RS09225 (WP_308468510.1, 394 aa), QU604_RS16005 (WP_308465612.1, 534 aa), QU604_RS20025 (WP_308466357.1, 425 aa), QU604_RS21695 (WP_308466681.1, 562 aa)
- AarF, Probable protein kinase of UbiI (COG0661): QU604_RS02095 (WP_308467145.1, 584 aa), QU604_RS21265 (WP_308466600.1, 658 aa)
- UbiG, 2-polyprenyl-6-hydroxyphenol methylase (COG2227; EC 2.1.1.222): QU604_RS05730 (WP_308467853.1, 324 aa), QU604_RS06560 (WP_308468001.1, 253 aa), QU604_RS11760 (WP_308464821.1, 231 aa), QU604_RS14475 (WP_308465325.1, 293 aa)
Not found in this genome: UbiC (COG3161), UbiD (COG0043), UbiX (COG0163), COQ7 (COG2941), COQ4 (COG5031)
